Regulon: Rsa1.0_00705.1_g00010.1 targets
Species: Raphanus sativus
Database: PlantRegMap
Method: promoter motif matches that lie in conserved elements or pass the FunTFBS conservation filter

Targets with a functional binding site (FunTFBS) (39):
Rsa1.0_00347.1_g00014.1, Rsa1.0_01091.1_g00010.1, Rsa1.0_02293.1_g00007.1, Rsa1.0_00490.1_g00019.1, Rsa1.0_00365.1_g00008.1, Rsa1.0_03240.1_g00001.1, Rsa1.0_00033.1_g00037.1, Rsa1.0_01895.1_g00008.1, Rsa1.0_00100.1_g00028.1, Rsa1.0_00110.1_g00027.1, Rsa1.0_00255.1_g00003.1, Rsa1.0_04300.1_g00001.1, Rsa1.0_00204.1_g00030.1, Rsa1.0_07019.1_g00001.1, Rsa1.0_02991.1_g00009.1, Rsa1.0_01344.1_g00008.1, Rsa1.0_03015.1_g00003.1, Rsa1.0_00305.1_g00025.1, Rsa1.0_00370.1_g00008.1, Rsa1.0_04067.1_g00001.1, Rsa1.0_00956.1_g00003.1, Rsa1.0_00956.1_g00004.1, Rsa1.0_01091.1_g00005.1, Rsa1.0_01154.1_g00005.1, Rsa1.0_02991.1_g00008.1,
Rsa1.0_04142.1_g00001.1, Rsa1.0_01119.1_g00002.1, Rsa1.0_03258.1_g00001.1, Rsa1.0_00898.1_g00007.1, Rsa1.0_00001.1_g00017.1, Rsa1.0_00224.1_g00043.1, Rsa1.0_00365.1_g00009.1, Rsa1.0_00373.1_g00002.1, Rsa1.0_00113.1_g00019.1, Rsa1.0_00101.1_g00046.1, Rsa1.0_01460.1_g00007.1, Rsa1.0_01091.1_g00006.1, Rsa1.0_01583.1_g00003.1, Rsa1.0_00426.1_g00015.1

Targets with a motif in a conserved element (139):
Rsa1.0_00010.1_g00013.1, Rsa1.0_00015.1_g00047.1, Rsa1.0_00016.1_g00014.1, Rsa1.0_00018.1_g00006.1, Rsa1.0_00032.1_g00030.1, Rsa1.0_00054.1_g00034.1, Rsa1.0_00059.1_g00032.1, Rsa1.0_00060.1_g00057.1, Rsa1.0_00067.1_g00033.1, Rsa1.0_00067.1_g00055.1, Rsa1.0_00080.1_g00016.1, Rsa1.0_00080.1_g00017.1, Rsa1.0_00083.1_g00021.1, Rsa1.0_00086.1_g00026.1, Rsa1.0_00089.1_g00032.1, Rsa1.0_00089.1_g00049.1, Rsa1.0_00099.1_g00001.1, Rsa1.0_00106.1_g00003.1, Rsa1.0_00107.1_g00005.1, Rsa1.0_00111.1_g00008.1, Rsa1.0_00113.1_g00022.1, Rsa1.0_00117.1_g00003.1, Rsa1.0_00127.1_g00034.1, Rsa1.0_00144.1_g00016.1, Rsa1.0_00150.1_g00022.1,
Rsa1.0_00168.1_g00009.1, Rsa1.0_00168.1_g00022.1, Rsa1.0_00179.1_g00002.1, Rsa1.0_00179.1_g00067.1, Rsa1.0_00190.1_g00046.1, Rsa1.0_00191.1_g00005.1, Rsa1.0_00193.1_g00014.1, Rsa1.0_00197.1_g00017.1, Rsa1.0_00230.1_g00016.1, Rsa1.0_00230.1_g00017.1, Rsa1.0_00247.1_g00001.1, Rsa1.0_00253.1_g00001.1, Rsa1.0_00259.1_g00016.1, Rsa1.0_00269.1_g00019.1, Rsa1.0_00271.1_g00022.1, Rsa1.0_00296.1_g00010.1, Rsa1.0_00316.1_g00016.1, Rsa1.0_00324.1_g00002.1, Rsa1.0_00324.1_g00003.1, Rsa1.0_00326.1_g00014.1, Rsa1.0_00336.1_g00041.1, Rsa1.0_00339.1_g00037.1, Rsa1.0_00363.1_g00002.1, Rsa1.0_00370.1_g00020.1, Rsa1.0_00373.1_g00007.1,
Rsa1.0_00384.1_g00003.1, Rsa1.0_00387.1_g00057.1, Rsa1.0_00398.1_g00004.1, Rsa1.0_00408.1_g00011.1, Rsa1.0_00412.1_g00006.1, Rsa1.0_00413.1_g00012.1, Rsa1.0_00428.1_g00001.1, Rsa1.0_00447.1_g00001.1, Rsa1.0_00449.1_g00004.1, Rsa1.0_00472.1_g00020.1, Rsa1.0_00502.1_g00008.1, Rsa1.0_00510.1_g00004.1, Rsa1.0_00522.1_g00011.1, Rsa1.0_00522.1_g00015.1, Rsa1.0_00547.1_g00003.1, Rsa1.0_00609.1_g00003.1, Rsa1.0_00611.1_g00003.1, Rsa1.0_00624.1_g00002.1, Rsa1.0_00671.1_g00007.1, Rsa1.0_00728.1_g00011.1, Rsa1.0_00738.1_g00005.1, Rsa1.0_00782.1_g00005.1, Rsa1.0_00792.1_g00013.1, Rsa1.0_00793.1_g00005.1, Rsa1.0_00816.1_g00021.1,
Rsa1.0_00938.1_g00006.1, Rsa1.0_00938.1_g00011.1, Rsa1.0_00938.1_g00017.1, Rsa1.0_01007.1_g00001.1, Rsa1.0_01042.1_g00007.1, Rsa1.0_01146.1_g00005.1, Rsa1.0_01149.1_g00002.1, Rsa1.0_01191.1_g00003.1, Rsa1.0_01258.1_g00005.1, Rsa1.0_01388.1_g00003.1, Rsa1.0_01411.1_g00009.1, Rsa1.0_01449.1_g00007.1, Rsa1.0_01503.1_g00004.1, Rsa1.0_01524.1_g00002.1, Rsa1.0_01525.1_g00007.1, Rsa1.0_01588.1_g00011.1, Rsa1.0_01588.1_g00012.1, Rsa1.0_01605.1_g00008.1, Rsa1.0_01692.1_g00003.1, Rsa1.0_01844.1_g00005.1, Rsa1.0_01883.1_g00006.1, Rsa1.0_02024.1_g00002.1, Rsa1.0_02070.1_g00008.1, Rsa1.0_02117.1_g00007.1, Rsa1.0_02117.1_g00008.1,
Rsa1.0_02150.1_g00004.1, Rsa1.0_02192.1_g00003.1, Rsa1.0_02321.1_g00003.1, Rsa1.0_02328.1_g00001.1, Rsa1.0_02377.1_g00005.1, Rsa1.0_02387.1_g00001.1, Rsa1.0_02584.1_g00008.1, Rsa1.0_02587.1_g00007.1, Rsa1.0_02625.1_g00003.1, Rsa1.0_02809.1_g00001.1, Rsa1.0_02853.1_g00007.1, Rsa1.0_02946.1_g00002.1, Rsa1.0_02946.1_g00003.1, Rsa1.0_02962.1_g00002.1, Rsa1.0_03025.1_g00003.1, Rsa1.0_03027.1_g00003.1, Rsa1.0_03107.1_g00006.1, Rsa1.0_03346.1_g00006.1, Rsa1.0_03524.1_g00006.1, Rsa1.0_03566.1_g00004.1, Rsa1.0_03580.1_g00007.1, Rsa1.0_03652.1_g00001.1, Rsa1.0_03733.1_g00003.1, Rsa1.0_03958.1_g00002.1, Rsa1.0_03959.1_g00002.1,
Rsa1.0_04383.1_g00002.1, Rsa1.0_04383.1_g00003.1, Rsa1.0_04464.1_g00005.1, Rsa1.0_04854.1_g00005.1, Rsa1.0_04858.1_g00001.1, Rsa1.0_05061.1_g00001.1, Rsa1.0_05501.1_g00003.1, Rsa1.0_05840.1_g00002.1, Rsa1.0_05907.1_g00001.1, Rsa1.0_05944.1_g00001.1, Rsa1.0_06366.1_g00001.1, Rsa1.0_06465.1_g00003.1, Rsa1.0_06939.1_g00002.1, Rsa1.0_06939.1_g00003.1
